16S rRNA modification in Opitutaceae bacterium TAV5

Genome GCA_000242935.3 (Verrucomicrobiota); 9 of 16 orthologous groups present.

- RsmA, 16S rRNA A1518 and A1519 N6-dimethyltransferase RsmA/KsgA/DIM1 (COG0030; EC 2.1.1.182): OPIT5_21510 (AHF92447.1, 289 aa)
- RsmB, 16S rRNA C967 or C1407 C5-methylase, RsmB/RsmF family (COG0144; EC 2.1.1.176): OPIT5_16480 (AHF91584.1, 426 aa), OPIT5_17010 (AHF91662.1, 378 aa), OPIT5_17240 (AHF91705.1, 452 aa), OPIT5_20085 (AHF94539.1, 433 aa)
- RsmD, 16S rRNA G966 N2-methylase RsmD (COG0742; EC 2.1.1.171): OPIT5_30190 (AHF93800.1, 191 aa)
- RsmE, 16S rRNA U1498 N3-methylase RsmE (COG1385; EC 2.1.1.193): OPIT5_12115 (AHF90840.1, 275 aa), OPIT5_28635 (AHF93568.1, 260 aa)
- RsmG, 16S rRNA G527 N7-methylase RsmG (COG0357; EC 2.1.1.170): OPIT5_06035 (AHF89858.1, 230 aa)
- RmsH, 16S rRNA C1402 N4-methylase RsmH (COG0275; EC 2.1.1.199): OPIT5_03530 (AHF89478.1, 325 aa)
- RsmI, 16S rRNA C1402 (ribose-2'-O) methylase RsmI (COG0313; EC 2.1.1.198): OPIT5_15595 (AHF91432.1, 261 aa)
- RsuA, 16S rRNA U516 or 23S rRNA U2605 pseudouridylate synthase RsuA (COG1187; EC 5.4.99.19): OPIT5_05890 (AHF89833.1, 240 aa), OPIT5_21595 (AHF92463.1, 299 aa), OPIT5_25360 (AHF93041.1, 197 aa)
- YbeY, 16S rRNA maturation RNase YbeY (COG0319): OPIT5_16465 (AHF91582.1, 168 aa)
Not found in this genome: RsmC (COG2813), RimM (COG0806), IMP4 (COG2136), Nop10 (COG2260), Tsr3 (COG2042), GAR1 (COG3277), RlmE (COG0293)
